7,8-dihydroneopterin triphosphate biosynthesis in Desulfonauticus submarinus

Class: Cofactor biosynthesis. Proteins placed by automatic annotation (unreviewed entries).

Sub-pathway: 7,8-dihydroneopterin triphosphate from GTP
Step 1 of 1: GTP cyclohydrolase I (EC 3.5.4.16). Genes: folE2 (SAMN04488516_102372, A0A1H0C1V9)
  GTP + H2O = 7,8-dihydroneopterin 3'-triphosphate + formate + H(+) [RHEA:17473]
